# Plp1
Organism: Mus musculus (translated from human by orthology)
Identifier: P60202
Protein name: Myelin proteolipid protein

Regulation collected from pathway and interaction resources:
Mbp (Myelin basic protein) inhibits Plp1 [BioGRID, HPRD, SPIKE, Wang; PMID 2467009, 6083474, 16713569]
Sox10 (Transcription factor SOX-10) activates Plp1 [SPIKE; PMID 11799060]
Yy1 (Transcriptional repressor protein YY1) induces transcription of Plp1 [ExTRI, NTNU.Curated, Pavlidis2021; PMID 11331422, 21973168, 23676464, 24495672]
Ppard (Peroxisome proliferator-activated receptor delta) induces transcription of Plp1 [ExTRI, NTNU.Curated; PMID 22879602]
Transcription factors without a cited paper, each regulates transcription of Plp1: Sox10 [ReMap, TFe, DoRothEA confidence A]
Binding partners, no direction known: Bcl2l13 [HINT, HuRI, IntAct; PMID 26871637, 32296183]; Creb3l1 [HINT, HuRI, IntAct; PMID 25910212, 26871637, 32296183]; Ptprn [HINT, HuRI, IntAct; PMID 25910212, 26871637, 32296183]; Smim3 [HuRI, IntAct; PMID 32296183]